A KEGG organism pathway
Organism: Rhodococcus coprophilus (Prokaryotes > Bacteria > Actinomycetota > Rhodococcus)
Derived from the reference map by orthology, which does not show that the pathway is active here.

Reactions:
- sn-Glycerol 3-phosphate => 1-Acyl-sn-glycerol 3-phosphate. sn-Glycerol 3-phosphate + Acyl-CoA <=> 1-Acyl-sn-glycerol 3-phosphate + CoA (R00851, EC 2.3.1.15). Catalysed by glycerol-3-phosphate O-acyltransferase: plsB (NCTC10994_01872).
- 1-Acyl-sn-glycerol 3-phosphate => Phosphatidate. Phosphatidate + CoA <=> 1-Acyl-sn-glycerol 3-phosphate + Acyl-CoA (R02241, EC 2.3.1.51). Catalysed by 1-acyl-sn-glycerol-3-phosphate acyltransferase: plsC_1 (NCTC10994_00025).
- 1,2-Diacyl-sn-glycerol => Triacylglycerol. Triacylglycerol + CoA <=> 1,2-Diacyl-sn-glycerol + Acyl-CoA (R02251, EC 2.3.1.20). Catalysed by wax synthase / diacylglycerol O-acyltransferase: tgs2_1 (NCTC10994_00144), wax-dgaT_1 (NCTC10994_00775), NCTC10994_01078, tgs2_2 (NCTC10994_01232), wax-dgaT_2 (NCTC10994_01378), tgs3 (NCTC10994_03929); diacylglycerol O-acyltransferase / trehalose O-mycolyltransferase / mycolyltransferase Ag85: fbpC_1 (NCTC10994_01864), fbpC_2 (NCTC10994_02467), fbpC_3 (NCTC10994_03990).
- 1-Acylglycerol => Glycerol. 1-Acylglycerol + H2O <=> Glycerol + Fatty acid (R01351, EC 3.1.1.23). Catalysed by acylglycerol lipase: ytpA_2 (NCTC10994_02869).
- sn-Glycerol 3-phosphate => Glycerol. sn-Glycerol 3-phosphate + H2O <=> Glycerol + Orthophosphate (R00841, EC 3.1.3.21). Catalysed by glycerol-1-phosphatase: yutF (NCTC10994_00282).
- Glycerol => sn-Glycerol 3-phosphate. ATP + Glycerol <=> ADP + sn-Glycerol 3-phosphate (R00847, EC 2.7.1.30). Catalysed by glycerol kinase: glpK (NCTC10994_03861).
- D-Glyceraldehyde <=> D-Glycerate. D-Glyceraldehyde + NAD+ + H2O <=> D-Glycerate + NADH + H+ (R01752, EC 1.2.1.3). Catalysed by aldehyde dehydrogenase (NAD+): NCTC10994_00953, NCTC10994_01244, NCTC10994_01892, gbsA (NCTC10994_03041), NCTC10994_03056, NCTC10994_03142.
- D-Glycerate => 2-Phospho-D-glycerate. D-Glycerate + ATP <=> 2-Phospho-D-glycerate + ADP (R08572, EC 2.7.1.165). Catalysed by glycerate 2-kinase: glxK (NCTC10994_01382).

Compounds on the reference map, across all species:
UDP-glucose; Acyl-CoA; sn-Glycerol 3-phosphate; D-Glucose 1-phosphate; Glycerone phosphate; Glycerol; Fatty acid; Acyl-[acyl-carrier protein]; Glycerone; 3-Phospho-D-glycerate; D-Glycerate; Phosphatidate; Triacylglycerol; D-Glyceraldehyde; 2-Phospho-D-glycerate; 1,2-Diacyl-sn-glycerol; 1-Acyl-sn-glycerol 3-phosphate; 3-Hydroxypropanal; 1-Acylglycerol; Acyl phosphate; Propane-1,3-diol; 1,2-Diacyl-3-beta-D-galactosyl-sn-glycerol; 3-D-Glucosyl-1,2-diacylglycerol; 2-Acyl-3-O-(beta-D-galactosyl)-sn-glycerol; 1,2-Diacyl-3-[3-(alpha-D-N-acetylneuraminyl)-beta-D-galactosyl]-sn-glycerol; 3-beta-D-Galactosyl-sn-glycerol; Digalactosyl-diacylglycerol; Acyl1-monogalactosyl-diacylglycerol; Diglucosyldiacylglycerol; Glycerophosphoglycoglycerolipid; Lipoteichoic acid; 1,2-Diacyl-3-alpha-D-glucosyl-sn-glycerol; alpha-Kojibiosyldiacylglycerol; UDP-6-sulfoquinovose; Sulfoquinovosyldiacylglycerol; Glycerophosphoglycoglycerolipid; Lipoteichoic acid; 1,2-Diacyl-3-O-[beta-D-galactosyl-(1->6)-beta-D-galactosyl]-sn-glycerol

The pathway described above: Glycerolipid metabolism - Rhodococcus coprophilus
KEGG pathway rcr00561
Class: Metabolism > Lipid metabolism

Modules complete in this genome:
- Acylglycerol degradation (M00098)

Related pathways:
- Glycolysis / Gluconeogenesis; Fatty acid degradation; Glycerophospholipid metabolism
